Redox homeostasis > glutathione-based redox regulation > glutathione biosynthesis > gamma-glutamyl:cysteine ligase
Oryza alta, MapMan bin assignment (PLAZA 5.0)

Identifier: 10.3.1.1
Parent bin: Redox homeostasis > glutathione-based redox regulation > glutathione biosynthesis

Genes assigned to this bin (2):
- GWHGAZTO032563
- GWHGAZTO081608
